A KEGG organism pathway
Organism: Ensifer sp. PDNC004 (Prokaryotes > Bacteria > Alphaproteobacteria > Ensifer)
Genes are placed on KEGG's reference pathway by orthology. The organism may not use every step.

## Reactions
  1D-myo-Inositol 3-phosphate => myo-Inositol. 1D-myo-Inositol 3-phosphate + H2O <=> myo-Inositol + Orthophosphate (R01187, EC 3.1.3.25). Catalysed by myo-inositol-1(or 4)-monophosphatase: JVX98_02820, JVX98_18285, JVX98_25275, JVX98_31350, JVX98_31400.
  Inositol 1-phosphate => myo-Inositol. Inositol 1-phosphate + H2O <=> myo-Inositol + Orthophosphate (R01185, EC 3.1.3.25). Catalysed by myo-inositol-1(or 4)-monophosphatase: JVX98_02820, JVX98_18285, JVX98_25275, JVX98_31350, JVX98_31400.
  myo-Inositol <=> 2,4,6/3,5-Pentahydroxycyclohexanone. myo-Inositol + NAD+ <=> 2,4,6/3,5-Pentahydroxycyclohexanone + NADH + H+ (R01183, EC 1.1.1.18). Catalysed by myo-inositol 2-dehydrogenase / D-chiro-inositol 1-dehydrogenase: iolG (JVX98_27225).
  2,4,6/3,5-Pentahydroxycyclohexanone <=> 3D-3,5/4-Trihydroxycyclohexane-1,2-dione. 2,4,6/3,5-Pentahydroxycyclohexanone <=> 3D-3,5/4-Trihydroxycyclohexane-1,2-dione + H2O (R02782, EC 4.2.1.44). Catalysed by inosose dehydratase: JVX98_05315, iolE (JVX98_20680).
  3D-3,5/4-Trihydroxycyclohexane-1,2-dione => 5-Deoxy-D-glucuronate. 3D-3,5/4-Trihydroxycyclohexane-1,2-dione + H2O <=> 5-Deoxy-D-glucuronate (R08603, EC 3.7.1.22). Catalysed by 3D-(3,5/4)-trihydroxycyclohexane-1,2-dione acylhydrolase (decyclizing): iolD (JVX98_20675).
  5-Deoxy-D-glucuronate <=> 2-Deoxy-5-keto-D-gluconic acid (R08503, EC 5.3.1.30). Catalysed by 5-deoxy-glucuronate isomerase: iolB (JVX98_20685).
  2-Deoxy-5-keto-D-gluconic acid => 2-Deoxy-5-keto-D-gluconic acid 6-phosphate. 2-Deoxy-5-keto-D-gluconic acid + ATP <=> 2-Deoxy-5-keto-D-gluconic acid 6-phosphate + ADP (R05661, EC 2.7.1.92). Catalysed by 5-dehydro-2-deoxygluconokinase: iolC (JVX98_20670).
  3-Oxopropanoate => Acetyl-CoA. 3-Oxopropanoate + CoA + NAD+ <=> Acetyl-CoA + CO2 + NADH + H+ (R00705, EC 1.2.1.18, 1.2.1.27). Catalysed by malonate-semialdehyde dehydrogenase (acetylating) / methylmalonate-semialdehyde dehydrogenase: JVX98_18685.
  3-Oxopropanoate => Acetyl-CoA. 3-Oxopropanoate + CoA + NADP+ <=> Acetyl-CoA + CO2 + NADPH + H+ (R00706, EC 1.2.1.18). Catalysed by malonate-semialdehyde dehydrogenase (acetylating) / methylmalonate-semialdehyde dehydrogenase: JVX98_18685.
  Glycerone phosphate => D-Glyceraldehyde 3-phosphate. D-Glyceraldehyde 3-phosphate <=> Glycerone phosphate (R01015, EC 5.3.1.1). Catalysed by triosephosphate isomerase (TIM): JVX98_14630.
  myo-Inositol 4-phosphate => myo-Inositol. myo-Inositol 4-phosphate + H2O <=> myo-Inositol + Orthophosphate (R01186, EC 3.1.3.25). Catalysed by myo-inositol-1(or 4)-monophosphatase: JVX98_02820, JVX98_18285, JVX98_25275, JVX98_31350, JVX98_31400.
  1D-chiro-Inositol <=> 1-Keto-D-chiro-inositol. 1D-chiro-Inositol + NAD+ <=> 1-Keto-D-chiro-inositol + NADH + H+ (R09951, EC 1.1.1.369). Catalysed by myo-inositol 2-dehydrogenase / D-chiro-inositol 1-dehydrogenase: iolG.
  1-Keto-D-chiro-inositol <=> 2,4,6/3,5-Pentahydroxycyclohexanone (R09952, EC 5.3.99.11). Catalysed by 2-keto-myo-inositol isomerase: JVX98_07510.

Name of this pathway: Inositol phosphate metabolism - Ensifer sp. PDNC004
KEGG pathway enp00562
Class: Metabolism > Carbohydrate metabolism
